# LOC101489172 targets

Organism: Cicer arietinum
Source: PlantRegMap
Method: promoter motif matches that lie in conserved elements or pass the FunTFBS conservation filter

Targets with a functional binding site (FunTFBS) (37):
LOC101488547, LOC101489217, LOC101489367, LOC101489664, LOC101489852, LOC101490833, LOC101490889, LOC101490995, LOC101491309, LOC101491556, LOC101491797, LOC101492811, LOC101494719, LOC101496258, LOC101497837, LOC101498217, LOC101498241, LOC101499178, LOC101499771, LOC101499809, LOC101501401, LOC101504079, LOC101504279, LOC101504386, LOC101504760,
LOC101506843, LOC101507319, LOC101507817, LOC101509087, LOC101509424, LOC101509534, LOC101509999, LOC101513344, LOC101514016, LOC101515225, LOC105852186, LOC105852340

Targets with a motif in a conserved element (77):
LOC101499441, LOC101513886, LOC101494956, LOC101499680, LOC101488853, rpl20, LOC101507682, LOC101510617, LOC101490065, LOC101505372, LOC101490914, LOC101494725, LOC101501784, LOC101503111, LOC101502958, LOC101492019, LOC101506434, TRNAG-CCC, LOC101510144, LOC101498183, LOC105852674, LOC101510053, LOC101504120, LOC105852854, LOC101507836,
LOC101505593, LOC101508411, LOC101512075, LOC101498057, LOC101506058, LOC101498917, TRNAT-CGU, LOC101500598, LOC101500456, LOC101493016, LOC101497632, LOC101489989, LOC101514775, LOC101496073, LOC101501881, LOC101502077, LOC101501496, LOC101511948, LOC101491105, LOC101492680, LOC105852296, LOC101511581, LOC101508053, LOC101503648, LOC101501453,
LOC101515539, LOC105852837, LOC101508368, LOC101513751, LOC101511639, LOC101509776, LOC101510228, LOC101492806, LOC101492303, LOC101497846, LOC101513682, LOC101515034, LOC101513994, LOC101496416, LOC101510668, LOC101499740, LOC101503419, LOC101509284, LOC101510685, LOC101488730, LOC101491226, LOC101497631, LOC101489123, LOC101503516, LOC101513624,
LOC105852801, LOC101504514

Product: probable WRKY transcription factor 47
